A KEGG organism pathway
Organism: Parvimonas parva (Prokaryotes > Bacteria > other Bacillota > Parvimonas)
The steps and any description are KEGG's general ones. This genome's genes are matched to them by orthology.
Only part of this genome's gene assignments is listed here.

[Reactions]
* Deamino-NAD+ => NAD+. ATP + Deamino-NAD+ + Ammonia <=> AMP + Diphosphate + NAD+ (R00189, EC 6.3.1.5). Catalysed by NAD+ synthase: nadE (GAI15033_09680).
* Nicotinate D-ribonucleotide <=> Nicotinate. Nicotinate D-ribonucleotide + Diphosphate + ADP + Orthophosphate <=> Nicotinate + 5-Phospho-alpha-D-ribose 1-diphosphate + ATP + H2O + H+ (R01724, EC 6.3.4.21). Catalysed by nicotinate phosphoribosyltransferase: GAI15033_11020.
* Nicotinate D-ribonucleoside <=> Nicotinate. Nicotinate D-ribonucleoside + Orthophosphate <=> Nicotinate + alpha-D-Ribose 1-phosphate + H+ (R02295, EC 2.4.2.1). Catalysed by purine-nucleoside phosphorylase: deoD (GAI15033_02770).
* Nicotinamide-beta-riboside <=> Nicotinamide. Nicotinamide-beta-riboside + Orthophosphate <=> Nicotinamide + alpha-D-Ribose 1-phosphate (R02294, EC 2.4.2.1). Catalysed by purine-nucleoside phosphorylase: deoD.

The pathway described above: Nicotinate and nicotinamide metabolism - Parvimonas parva
KEGG pathway ppag00760
Class: Metabolism > Metabolism of cofactors and vitamins
